Organism: Trochodendron aralioides
Source: MapMan bin assignment (PLAZA 5.0)

Genes assigned to this bin (3):
- TAR004G0003
- TAR374G0819
- TAR375G0350

MapMan bin: Protein modification > phosphorylation > protein kinase (CDC7)
Identifier: 18.4.10
Parent bin: Protein modification > phosphorylation
